L-methionine biosynthesis via de novo pathway in Cardinalis cardinalis

Class: Amino-acid biosynthesis. Proteins placed by automatic annotation (unreviewed entries).

Sub-pathway: L-methionine from L-homocysteine (MetH route)
Step 1 of 1: methionine synthase (EC 2.1.1.13). Genes: Mtr_1 (CARCAR_R11164, A0A7K5MVC4)
  (6S)-5-methyl-5,6,7,8-tetrahydrofolate + L-homocysteine = (6S)-5,6,7,8-tetrahydrofolate + L-methionine [RHEA:11172]

Not placed at a step:
Other members. Genes: Bhmt (CARCAR_R10148, A0A7K5MVH3)
